One subsystem of 699240.12 (emmamglass/PATHGENN), a genome-scale metabolic model of Candidatus Lachnocurva vaginae: 12 reactions and 7 genes.
The model file names no subsystems; reactions are grouped by the subsystem or pathway that their identifiers have in BiGG, VMH, KEGG or MetaCyc, so a group may be only a fragment of its pathway.
Identifiers like bhan:CGC63_04445 are KEGG genes, often of other species, which seem to stand in for this genome's matching genes.

- Folate + 2 NADPH + 2 H+ <=> 2 NADP + Tetrahydrofolate in the cytosol. 5,6,7,8-Tetrahydrofolate:Nadp+ Oxidoreductase (EC 1.5.1.3), encoded by bhan:CGC63_04445.
- NADP + Tetrahydrofolate <=> NADPH + H+ + Dihydrofolate in the cytosol. 5,6,7,8-tetrahydrofolate:NADP+ oxidoreductase (EC 1.5.1.3), encoded by bhan:CGC63_04445.
- Dihydrofolate + NAD <=> NADH + H+ + Folate in the cytosol. Dihydrofolate:NAD+ oxidoreductase (EC 1.5.1.3), encoded by bhan:CGC63_04445.
- 2 NAD + Tetrahydrofolate <=> 2 NADH + 2 H+ + Folate in the cytosol. 5,6,7,8-Tetrahydrofolate:NAD+ oxidoreductase (EC 1.5.1.3), encoded by bhan:CGC63_04445.
- NADP + Dihydrofolate <=> NADPH + H+ + Folate in the cytosol. Dihydrofolate:NADP+ oxidoreductase (EC 1.5.1.3), encoded by bhan:CGC63_04445.
- NADH + H+ + Dihydrofolate <=> NAD + Tetrahydrofolate in the cytosol. 5,6,7,8-Tetrahydrofolate:NAD+ oxidoreductase (EC 1.5.1.3), encoded by bhan:CGC63_04445.
- 10-Formyltetrahydrofolate + L-Methionyl-tRNA <=> N-Formylmethionyl-tRNA + H+ + Tetrahydrofolate in the cytosol. 10-Formyltetrahydrofolate:L-methionyl-tRNA N-formyltransferase (EC 2.1.2.9), encoded by bfi:CIY_08670 or exm:U719_10860.
- Formate + ATP + Tetrahydrofolate <=> ADP + Phosphate + 10-Formyltetrahydrofolate in the cytosol. Formate--Tetrahydrofolate Ligase (EC 6.3.4.3), encoded by asac:ATHSA_0965 or ert:EUR_16210.
- H+ + 10-Formyltetrahydrofolate <=> 5-10-Methenyltetrahydrofolate + H2O in the cytosol. Methenyltetrahydrofolate Cyclohydrolase (EC 3.5.4.9), encoded by hsd:SD1D_1093.
- NADPH + 5-10-Methenyltetrahydrofolate <=> NADP + 5-10-Methylenetetrahydrofolate in the cytosol. Methylenetetrahydrofolate Dehydrogenase (Nadp+) (EC 1.5.1.5), encoded by hsd:SD1D_1093.
- NADH + H+ + 5-10-Methylenetetrahydrofolate <=> NAD + 5-Methyltetrahydrofolate in the cytosol. 5-Methyltetrahydrofolate:Nad+ Oxidoreductase (EC 1.5.1.20), encoded by bbar:RHAL1_02630.
- NADPH + H+ + 5-10-Methylenetetrahydrofolate <=> NADP + 5-Methyltetrahydrofolate in the cytosol. 5,10-methylenetetrahydrofolate reductase (FADH)-(NADP) (EC 1.5.1.20), encoded by bbar:RHAL1_02630.

Genes: bhan:CGC63_04445, bfi:CIY_08670, exm:U719_10860, asac:ATHSA_0965, ert:EUR_16210, hsd:SD1D_1093, bbar:RHAL1_02630

Subsystem: One carbon pool by folate